DNA replication in Planococcus halocryophilus

Class: Genetic information processing. Proteins placed by automatic annotation (unreviewed entries).

Member: ribonucleoside-diphosphate reductase (EC 1.17.4.1). Genes: BBI08_11650 (A0A1C7DSJ8), BBI08_11655 (A0A1C7DSV9)
  a 2'-deoxyribonucleoside 5'-diphosphate + [thioredoxin]-disulfide + H2O = a ribonucleoside 5'-diphosphate + [thioredoxin]-dithiol [RHEA:23252]
